Glycine biosynthesis in Micromonospora globispora

Class: Amino-acid biosynthesis. Proteins placed by automatic annotation (unreviewed entries).

Sub-pathway: glycine from L-serine
Step 1 of 1: glycine hydroxymethyltransferase (EC 2.1.2.1). Genes: glyA (DLJ46_19515, A0A317K066), glyA (DLJ46_21255, A0A317K0Z9)
  (6R)-5,10-methylene-5,6,7,8-tetrahydrofolate + glycine + H2O = (6S)-5,6,7,8-tetrahydrofolate + L-serine [RHEA:15481]
